Ribosome - Lacticaseibacillus chiayiensis
KEGG pathway lchi03010
Organism: Lacticaseibacillus chiayiensis (Prokaryotes > Bacteria > Bacilli > Lacticaseibacillus)
Genes are placed on KEGG's reference pathway by orthology. The organism may not use every step.
Class: Genetic Information Processing > Translation

Genes:
  KG086_01110: 16S ribosomal RNA [K01977]
  KG086_03365: 16S ribosomal RNA [K01977]
  KG086_03570: 16S ribosomal RNA [K01977]
  KG086_08135: 16S ribosomal RNA [K01977]
  KG086_11420: 16S ribosomal RNA [K01977]
  KG086_01115: 23S ribosomal RNA [K01980]
  KG086_03370: 23S ribosomal RNA [K01980]
  KG086_03575: 23S ribosomal RNA [K01980]
  KG086_08120: 23S ribosomal RNA [K01980]
  KG086_11405: 23S ribosomal RNA [K01980]
  rrf (KG086_01120): 5S ribosomal RNA [K01985]
  rrf (KG086_03375): 5S ribosomal RNA [K01985]
  rrf (KG086_03580): 5S ribosomal RNA [K01985]
  rrf (KG086_08115): 5S ribosomal RNA [K01985]
  rrf (KG086_11400): 5S ribosomal RNA [K01985]
  rpsA (KG086_06010): 30S ribosomal protein S1 [K02945]
  rpsB (KG086_06925): 30S ribosomal protein S2 [K02967]
  rpsC (KG086_11240): 30S ribosomal protein S3 [K02982]
  rpsD (KG086_05340): 30S ribosomal protein S4 [K02986]
  rpsE (KG086_11185): 30S ribosomal protein S5 [K02988]
  KG086_00045: 30S ribosomal protein S6 [K02990]
  rpsG (KG086_11320): 30S ribosomal protein S7 [K02992]
  rpsH (KG086_11200): 30S ribosomal protein S8 [K02994]
  rpsI (KG086_11055): 30S ribosomal protein S9 [K02996]
  rpsJ (KG086_11275): 30S ribosomal protein S10 [K02946]
  rpsK (KG086_11145): 30S ribosomal protein S11 [K02948]
  rpsL (KG086_11325): 30S ribosomal protein S12 [K02950]
  rpsM (KG086_11150): 30S ribosomal protein S13 [K02952]
  rpsN (KG086_03770): 30S ribosomal protein S14 [K02954]
  rpsN (KG086_10675): 30S ribosomal protein S14 [K02954]
  KG086_11205: type Z 30S ribosomal protein S14 [K02954]
  rpsO (KG086_05765): 30S ribosomal protein S15 [K02956]
  rpsP (KG086_07010): 30S ribosomal protein S16 [K02959]
  rpsQ (KG086_11225): 30S ribosomal protein S17 [K02961]
  rpsR (KG086_00055): 30S ribosomal protein S18 [K02963]
  rpsS (KG086_11250): 30S ribosomal protein S19 [K02965]
  rpsT (KG086_05760): 30S ribosomal protein S20 [K02968]
  rpsU (KG086_06655): 30S ribosomal protein S21 [K02970]
  rplA (KG086_10055): 50S ribosomal protein L1 [K02863]
  rplB (KG086_11255): 50S ribosomal protein L2 [K02886]
  rplC (KG086_11270): 50S ribosomal protein L3 [K02906]
  rplD (KG086_11265): 50S ribosomal protein L4 [K02926]
  rplE (KG086_11210): 50S ribosomal protein L5 [K02931]
  rplF (KG086_11195): 50S ribosomal protein L6 [K02933]
  rplI (KG086_00490): 50S ribosomal protein L9 [K02939]
  KG086_09990: 50S ribosomal protein L10 [K02864]
  rplK (KG086_10060): 50S ribosomal protein L11 [K02867]
  rplL (KG086_09985): 50S ribosomal protein L7/L12 [K02935]
  rplM (KG086_11060): 50S ribosomal protein L13 [K02871]
  rplN (KG086_11220): 50S ribosomal protein L14 [K02874]
  rplO (KG086_11175): 50S ribosomal protein L15 [K02876]
  rplP (KG086_11235): 50S ribosomal protein L16 [K02878]
  rplQ (KG086_11135): 50S ribosomal protein L17 [K02879]
  rplR (KG086_11190): 50S ribosomal protein L18 [K02881]
  rplS (KG086_06985): 50S ribosomal protein L19 [K02884]
  rplT (KG086_07470): 50S ribosomal protein L20 [K02887]
  rplU (KG086_07235): 50S ribosomal protein L21 [K02888]
  rplV (KG086_11245): 50S ribosomal protein L22 [K02890]
  rplW (KG086_11260): 50S ribosomal protein L23 [K02892]
  rplX (KG086_11215): 50S ribosomal protein L24 [K02895]
  rpmA (KG086_07225): 50S ribosomal protein L27 [K02899]
  rpmB (KG086_07100): 50S ribosomal protein L28 [K02902]
  rpmC (KG086_11230): 50S ribosomal protein L29 [K02904]
  rpmD (KG086_11180): 50S ribosomal protein L30 [K02907]
  KG086_11580: type
  rpmF (KG086_05905): 50S ribosomal protein L32 [K02911]
  rpmG (KG086_08190): 50S ribosomal protein L33 [K02913]
  rpmG (KG086_10115): 50S ribosomal protein L33 [K02913]
  rpmH (KG086_13645): 50S ribosomal protein L34 [K02914]
  rpmI (KG086_07475): 50S ribosomal protein L35 [K02916]
  rpmJ (KG086_11155): 50S ribosomal protein L36 [K02919]
